Organism: Carbonactinospora thermoautotrophica. Proteins placed by automatic annotation (unreviewed entries).

Sub-pathway: UDP-alpha-D-glucuronate from UDP-alpha-D-glucose
Step 1 of 1: UDP-glucose 6-dehydrogenase (EC 1.1.1.22). Genes: LI90_3443 (A0A132MXH0)
  UDP-alpha-D-glucose + 2 NAD(+) + H2O = UDP-alpha-D-glucuronate + 2 NADH + 3 H(+) [RHEA:23596]

Pathway: UDP-alpha-D-glucuronate biosynthesis (nucleotide-sugar biosynthesis) in Carbonactinospora thermoautotrophica.
